Oxidative phosphorylation in Iodobacter fluviatilis

Class: Energy metabolism. Proteins placed by automatic annotation (unreviewed entries).

Member: cytochrome-c oxidase (EC 7.1.1.9). Genes: ctaD (C1H71_07495, A0A7G3G7W4), ccoN (C1H71_17540, A0A7G3GCE7)
  4 Fe(II)-[cytochrome c] + O2 + 8 H(+)(in) = 4 Fe(III)-[cytochrome c] + 2 H2O + 4 H(+)(out) [RHEA:11436]
Other members. Genes: ccoP (C1H71_17525, A0A7G3GCV0)
